A KEGG organism pathway
Organism: Tistrella mobilis (Prokaryotes > Bacteria > Alphaproteobacteria > Tistrella)
The steps and any description are KEGG's general ones. This genome's genes are matched to them by orthology.

[Reaction sequence 1]
1) Glycerone phosphate <=> D-Glyceraldehyde 3-phosphate. D-Glyceraldehyde 3-phosphate <=> Glycerone phosphate (R01015, EC 5.3.1.1). Catalysed by triosephosphate isomerase (TIM): tpiA (TMO_1750).
2) D-Glyceraldehyde 3-phosphate <=> 3-Phospho-D-glyceroyl phosphate. D-Glyceraldehyde 3-phosphate + Orthophosphate + NAD+ <=> 3-Phospho-D-glyceroyl phosphate + NADH + H+ (R01061, EC 1.2.1.12). Catalysed by glyceraldehyde 3-phosphate dehydrogenase (phosphorylating): TMO_0884.
3) 3-Phospho-D-glyceroyl phosphate <=> 3-Phospho-D-glycerate. ATP + 3-Phospho-D-glycerate <=> ADP + 3-Phospho-D-glyceroyl phosphate (R01512, EC 2.7.2.3). Catalysed by phosphoglycerate kinase: TMO_0883.
4) 3-Phospho-D-glycerate <=> 2-Phospho-D-glycerate. 2-Phospho-D-glycerate <=> 3-Phospho-D-glycerate (R01518, EC 5.4.2.12). Catalysed by 2,3-bisphosphoglycerate-independent phosphoglycerate mutase: gpmI (TMO_2974).
5) 2-Phospho-D-glycerate <=> Phosphoenolpyruvate. 2-Phospho-D-glycerate <=> Phosphoenolpyruvate + H2O (R00658, EC 4.2.1.11). Catalysed by enolase 1/2/3: TMO_1746.
6) Phosphoenolpyruvate => Pyruvate. ATP + Pyruvate <=> ADP + Phosphoenolpyruvate (R00200, EC 2.7.1.40). Catalysed by pyruvate kinase: ttuE (TMO_1896).

[Reaction sequence 2]
1) Pyruvate + Thiamin diphosphate => 2-(alpha-Hydroxyethyl)thiamine diphosphate. Pyruvate + Thiamin diphosphate <=> 2-(alpha-Hydroxyethyl)thiamine diphosphate + CO2 (R00014, EC 1.2.4.1). Catalysed by pyruvate dehydrogenase E1 component subunit alpha: pdhA (TMO_1717); pyruvate dehydrogenase E1 component subunit beta: pdhB (TMO_1716); pyruvate dehydrogenase E1 component: aceE (TMO_b0341).
2) 2-(alpha-Hydroxyethyl)thiamine diphosphate + Enzyme N6-(lipoyl)lysine <=> [Dihydrolipoyllysine-residue acetyltransferase] S-acetyldihydrolipoyllysine + Thiamin diphosphate (R03270, EC 1.2.4.1). Catalysed by pyruvate dehydrogenase E1 component subunit alpha: pdhA; pyruvate dehydrogenase E1 component subunit beta: pdhB; pyruvate dehydrogenase E1 component: aceE.
3) [Dihydrolipoyllysine-residue acetyltransferase] S-acetyldihydrolipoyllysine <=> Acetyl-CoA + Enzyme N6-(dihydrolipoyl)lysine. Acetyl-CoA + Enzyme N6-(dihydrolipoyl)lysine <=> CoA + [Dihydrolipoyllysine-residue acetyltransferase] S-acetyldihydrolipoyllysine (R02569, EC 2.3.1.12). Catalysed by pyruvate dehydrogenase E2 component (dihydrolipoyllysine-residue acetyltransferase): TMO_1715, acoC (TMO_c0853).
  Alternative to steps 1-3: Pyruvate => Acetyl-CoA. Pyruvate + CoA + NAD+ <=> Acetyl-CoA + CO2 + NADH + H+ (R00209, EC 1.2.1.104). Catalysed by pyruvate dehydrogenase E1 component subunit alpha: pdhA; pyruvate dehydrogenase E1 component subunit beta: pdhB; pyruvate dehydrogenase E1 component: aceE; dihydrolipoyl dehydrogenase: TMO_1714, TMO_3004, lpdV (TMO_b0193); pyruvate dehydrogenase E2 component (dihydrolipoyllysine-residue acetyltransferase): TMO_1715, acoC.
4) Enzyme N6-(dihydrolipoyl)lysine <=> Enzyme N6-(lipoyl)lysine. Enzyme N6-(dihydrolipoyl)lysine + NAD+ <=> Enzyme N6-(lipoyl)lysine + NADH + H+ (R07618, EC 1.8.1.4). Catalysed by dihydrolipoyl dehydrogenase: TMO_1714, TMO_3004, lpdV.

[Reaction sequence 3 (genes listed for only part of it)]
1) alpha-D-Glucose => alpha-D-Glucose 6-phosphate. ATP + alpha-D-Glucose <=> ADP + alpha-D-Glucose 6-phosphate (R01786, EC 2.7.1.2). Catalysed by glucokinase: glk (TMO_1348).
2) alpha-D-Glucose 6-phosphate <=> D-Fructose 6-phosphate (R13199, EC 5.3.1.9). Catalysed by glucose-6-phosphate isomerase: TMO_2886.
3) D-Fructose 6-phosphate => D-Fructose 1,6-bisphosphate. Reaction R00756 or R05805. No gene is listed for this step.
4) D-Fructose 1,6-bisphosphate <=> Glycerone phosphate + D-Glyceraldehyde 3-phosphate (R01068, EC 4.1.2.13). Catalysed by fructose-bisphosphate aldolase, class I: fbaB (TMO_0881).
5) Glycerone phosphate <=> D-Glyceraldehyde 3-phosphate. Reaction R01015 (tpiA), as in step 1 of reaction sequence 1.
6) D-Glyceraldehyde 3-phosphate <=> 3-Phospho-D-glyceroyl phosphate. Reaction R01061 (TMO_0884), as in step 2 of reaction sequence 1.
7) 3-Phospho-D-glyceroyl phosphate <=> 3-Phospho-D-glycerate. Reaction R01512 (TMO_0883), as in step 3 of reaction sequence 1.
8) 3-Phospho-D-glycerate <=> 2-Phospho-D-glycerate. Reaction R01518 (gpmI), as in step 4 of reaction sequence 1.
9) 2-Phospho-D-glycerate <=> Phosphoenolpyruvate. Reaction R00658 (TMO_1746), as in step 5 of reaction sequence 1.
10) Phosphoenolpyruvate => Pyruvate. Reaction R00200 (ttuE), as in step 6 of reaction sequence 1.

[Further reactions]
  D-Fructose 1,6-bisphosphate => D-Fructose 6-phosphate. D-Fructose 1,6-bisphosphate + H2O <=> D-Fructose 6-phosphate + Orthophosphate (R00762, EC 3.1.3.11). Catalysed by fructose-1,6-bisphosphatase II / sedoheptulose-1,7-bisphosphatase: ywjI (TMO_1942).
  alpha-D-Glucose <=> beta-D-Glucose (R01602, EC 5.1.3.3). Catalysed by aldose 1-epimerase: TMO_a0249.
  beta-D-Glucose => beta-D-Glucose 6-phosphate. ATP + beta-D-Glucose <=> ADP + beta-D-Glucose 6-phosphate (R01600, EC 2.7.1.2). Catalysed by glucokinase: glk.
  alpha-D-Glucose 6-phosphate <=> beta-D-Glucose 6-phosphate (R02739, EC 5.3.1.9). Catalysed by glucose-6-phosphate isomerase: TMO_2886.
  alpha-D-Glucose 6-phosphate <=> beta-D-Fructose 6-phosphate (R02740, EC 5.3.1.9). Catalysed by glucose-6-phosphate isomerase: TMO_2886.
  Pyruvate <=> Phosphoenolpyruvate. ATP + Pyruvate + Orthophosphate <=> AMP + Phosphoenolpyruvate + Diphosphate (R00206, EC 2.7.9.1). Catalysed by pyruvate, orthophosphate dikinase: ppdK (TMO_1662), TMO_c0266, ppdK (TMO_c0793).
  Acetate => Acetyl-CoA. ATP + Acetate + CoA <=> AMP + Diphosphate + Acetyl-CoA (R00235, EC 6.2.1.1). Catalysed by acetyl-CoA synthetase: TMO_0095, TMO_0622, TMO_0846, TMO_1574, TMO_a0524.
  Acetaldehyde <=> Acetate. Acetaldehyde + NAD+ + H2O <=> Acetate + NADH + H+ (R00710, EC 1.2.1.3). Catalysed by aldehyde dehydrogenase (NAD+): dhaS (TMO_0605).
  Acetaldehyde <=> Acetate. Acetaldehyde + NADP+ + H2O <=> Acetate + NADPH + H+ (R00711, EC 1.2.1.-). Catalysed by aldehyde dehydrogenase: acoD (TMO_1069).
  Ethanol <=> Acetaldehyde. Ethanol + NAD+ <=> Acetaldehyde + NADH + H+ (R00754, EC 1.1.1.1). Catalysed by S-(hydroxymethyl)glutathione dehydrogenase / alcohol dehydrogenase: TMO_3459; alcohol dehydrogenase, propanol-preferring: adhA (TMO_1503), adhA (TMO_2931), adhA (TMO_a0244), TMO_b0416.

[Compounds on the reference map, across all species]
Pyruvate; Acetyl-CoA; D-Glucose; Acetate; Oxaloacetate; Thiamin diphosphate; Phosphoenolpyruvate; Acetaldehyde; D-Fructose 6-phosphate; D-Glucose 1-phosphate; Glycerone phosphate; D-Glyceraldehyde 3-phosphate; (S)-Lactate; 3-Phospho-D-glycerate; beta-D-Glucose; 3-Phospho-D-glyceroyl phosphate; alpha-D-Glucose; D-Fructose 1,6-bisphosphate; Ethanol; 2-Phospho-D-glycerate; alpha-D-Glucose 6-phosphate; 2,3-Bisphospho-D-glycerate; beta-D-Glucose 6-phosphate; Salicin; 2-(alpha-Hydroxyethyl)thiamine diphosphate; Arbutin; Arbutin 6-phosphate; Salicin 6-phosphate; Enzyme N6-(lipoyl)lysine; Enzyme N6-(dihydrolipoyl)lysine; [Dihydrolipoyllysine-residue acetyltransferase] S-acetyldihydrolipoyllysine

The pathway described above: Glycolysis / Gluconeogenesis - Tistrella mobilis
KEGG pathway tmo00010
Class: Metabolism > Carbohydrate metabolism

Glycolysis is the process of converting glucose into pyruvate and generating small amounts of ATP (energy) and NADH (reducing power). It is a central pathway that produces important precursor metabolites: six-carbon compounds of glucose-6P and fructose-6P and three-carbon compounds of glycerone-P, glyceraldehyde-3P, glycerate-3P, phosphoenolpyruvate, and pyruvate. Acetyl-CoA, another important precursor metabolite, is produced by oxidative decarboxylation of pyruvate. When the enzyme genes of this pathway are examined in completely sequenced genomes, the reaction steps of three-carbon compounds from glycerone-P to pyruvate form a conserved core module, which is found in almost all organisms and which sometimes contains operon structures in bacterial genomes. Gluconeogenesis is a synthesis pathway of glucose from noncarbohydrate precursors. It is essentially a reversal of glycolysis with minor variations of alternative paths.

[Modules complete in this genome]
  Glycolysis, core module involving three-carbon compounds (M00002)
  Pyruvate oxidation, pyruvate => acetyl-CoA (M00307)

[Related pathways]
  Citrate cycle (TCA cycle); Pentose phosphate pathway; Starch and sucrose metabolism; Pyruvate metabolism; Propanoate metabolism; Carbon fixation by Calvin cycle
